Organism: Camelus dromedarius. Proteins placed by automatic annotation (unreviewed entries).

Member: molybdopterin synthase sulfurtransferase (EC 2.8.1.11); molybdopterin-synthase adenylyltransferase (EC 2.7.7.80). Genes: MOCS3 (Cadr_000020984, A0A5N4CTK2)
  [molybdopterin-synthase sulfur-carrier protein]-C-terminal Gly-Gly-AMP + S-sulfanyl-L-cysteinyl-[cysteine desulfurase] + AH2 = [molybdopterin-synthase sulfur-carrier protein]-C-terminal-Gly-aminoethanethioate + L-cysteinyl-[cysteine desulfurase] + A + AMP + 2 H(+) [RHEA:48612]
  [molybdopterin-synthase sulfur-carrier protein]-C-terminal Gly-Gly + ATP + H(+) = [molybdopterin-synthase sulfur-carrier protein]-C-terminal Gly-Gly-AMP + diphosphate [RHEA:43616]
Other members. Genes: Cadr_000028444 (A0A5N4CHD4), CTU2 (Cadr_000024977, A0A5N4CMT6), Cadr_000020278 (A0A5N4CZI1), Cadr_000018689 (A0A5N4D1M1), Cadr_000015996 (A0A5N4E8Z8), URM1 (Cadr_000016298, A0A5N4EAC8)

Pathway: 5-methoxycarbonylmethyl-2-thiouridine-tRNA biosynthesis (trna modification) in Camelus dromedarius.
